Clusters of the STRING functional association network
Organism: Cicer arietinum

Mixed, incl. Beta-galactosidase jelly roll domain, and Prolyl oligopeptidase family: LOC101502347, LOC101490058, LOC101501079, LOC101512994, LOC101490215, LOC101502020
B-Box-type zinc finger: LOC101506782, LOC101502761, LOC101504506, LOC101499101, LOC101510046
Mixed, incl. Putative zinc finger in N-recognin (UBR box), and Zinc chaperone CobW-like, C-terminal: LOC101501800, LOC101496864, LOC101488474, LOC101505398, LOC101502742, LOC101495732
Mixed, incl. Tubulin complex assembly, and ELMO domain: LOC101491279, LOC101503916, LOC101503606, LOC101490591, LOC101499883, LOC101493334, LOC101509748, LOC101501730, LOC101488813, LOC101513986, LOC101511422, LOC101495535, LOC101509767, LOC101504611, LOC101509917, LOC101488499
Tubulin complex assembly: LOC101491279, LOC101490591, LOC101509748, LOC101488813, LOC101509917
Mixed, incl. SNARE associated Golgi protein, and Translation initiation factor 2A: LOC101503606, LOC101493334, LOC101501730, LOC101513986, LOC101495535, LOC101509767, LOC101488499
Mixed, incl. Stimuli-sensing channels, and Thiosulfate transport: LOC101497655, LOC101500484, LOC101490548, LOC101489157, LOC101501137, LOC101495950, LOC101494133, LOC101495961, LOC101504355, LOC101493188, LOC101492423, LOC101501058, LOC101508042, LOC101508561, LOC101511676, LOC101506324, LOC101492221, LOC101494915, LOC101490102, LOC101489989, LOC101494628, LOC101489997, LOC101493136, LOC101514202, LOC101511201, LOC101512492, LOC101488717, LOC101514659, LOC101507266, LOC101509252, LOC105852164, LOC101498299, LOC101505794, LOC101492124, LOC101498658
Stimuli-sensing channels, and Thiosulfate transport: LOC101497655, LOC101500484, LOC101490548, LOC101489157, LOC101501137, LOC101495950, LOC101494133, LOC101495961, LOC101493188, LOC101492423, LOC101508042, LOC101511676, LOC101506324, LOC101494915, LOC101490102, LOC101489989, LOC101494628, LOC101493136, LOC101514202, LOC101512492, LOC101488717, LOC101514659, LOC101507266, LOC101509252, LOC105852164, LOC101498299, LOC101505794, LOC101498658
Mixed, incl. Thiosulfate transport, and TraB/PryY-like: LOC101497655, LOC101500484, LOC101490548, LOC101501137, LOC101494133, LOC101493188, LOC101506324, LOC101490102, LOC101489989, LOC101493136, LOC101512492, LOC101488717, LOC101514659, LOC101507266, LOC105852164, LOC101498299, LOC101505794, LOC101498658
TraB/PryY-like, and Serine/threonine-protein kinase OSR1/WNK, CCT domain: LOC101490548, LOC101493188, LOC101512492, LOC101488717, LOC101514659, LOC105852164, LOC101505794
Syncytium formation, and Thiosulfate transport: LOC101497655, LOC101506324, LOC101490102, LOC101493136, LOC101507266, LOC101498658
Mixed, incl. Serine/threonine-protein kinase OSR1/WNK, CCT domain, and Response to symbiotic fungus: LOC101489157, LOC101492423, LOC101511676, LOC101494915, LOC101494628, LOC101514202
Mixed, incl. PIP2/PIPL1, and Response to monoamine: LOC101504355, LOC101501058, LOC101508561, LOC101492221, LOC101489997, LOC101511201, LOC101492124
Protein of unknown function DUF1764, eukaryotic, and Late embryogenesis abundant protein: LOC101488272, LOC101488407, LOC101512099, LOC101488352, LOC101502068
Transposon, En/Spm-like, and Gag-polypeptide of LTR copia-type: LOC101489019, LOC101514399, LOC101494329, LOC101493049, LOC101494546, LOC101488385, LOC101514227, LOC101503286, LOC101494272, LOC101504491, LOC101494067, LOC101502246, LOC101496439, LOC101499793, LOC101503093, LOC101503451, LOC101506362, LOC101507465, LOC101492396, LOC101494249, LOC101501567, LOC101491008, LOC101497928, LOC101502215, LOC101506172, LOC101496630, LOC101490038, LOC101488515, LOC101514781, LOC101493202, LOC105851255, LOC105851139, LOC105851482, LOC105851656, LOC105851738, LOC105851071, LOC105852819, LOC101494042, LOC105852976, LOC113785810, LOC113786683, LOC113784049, LOC113784096, LOC113784605, LOC105851608, LOC101503627, LOC101515360, LOC101512041, LOC101493685, LOC113786671, LOC113787151, LOC113787752, LOC101496078, LOC113787753
Transposon, En/Spm-like, and Gag-polypeptide of LTR copia-type: LOC101514399, LOC101494329, LOC101493049, LOC101494546, LOC101488385, LOC101514227, LOC101503286, LOC101494272, LOC101494067, LOC101502246, LOC101496439, LOC101503093, LOC101503451, LOC101506362, LOC101507465, LOC101492396, LOC101494249, LOC101501567, LOC101491008, LOC101502215, LOC101506172, LOC101496630, LOC101490038, LOC101514781, LOC105851255, LOC105851139, LOC105851738, LOC105851071, LOC105852819, LOC101494042, LOC105852976, LOC113785810, LOC113784049, LOC113784096, LOC113784605, LOC101503627, LOC101512041, LOC101493685, LOC113786671, LOC113787151, LOC113787752, LOC101496078, LOC113787753
Mixed, incl. Transposon, En/Spm-like, and Gag-polypeptide of LTR copia-type: LOC101514399, LOC101494329, LOC101493049, LOC101488385, LOC101514227, LOC101503286, LOC101502246, LOC101503093, LOC101503451, LOC101507465, LOC101492396, LOC101494249, LOC101501567, LOC101491008, LOC101506172, LOC101490038, LOC101514781, LOC105851255, LOC105851139, LOC105851071, LOC105852819, LOC105852976, LOC113785810, LOC113784096, LOC113784605, LOC101503627, LOC101512041, LOC101493685, LOC113787151, LOC113787752, LOC101496078, LOC113787753
Mixed, incl. DDE transposase sub-family, and Gag-polypeptide of LTR copia-type: LOC101514399, LOC101494329, LOC101514227, LOC101503093, LOC101503451, LOC101507465, LOC101492396, LOC101494249, LOC101501567, LOC101491008, LOC101506172, LOC101490038, LOC101514781, LOC105851255, LOC105851139, LOC105851071, LOC105852819, LOC105852976, LOC113785810, LOC113784096, LOC113784605, LOC101512041, LOC101493685, LOC113787151, LOC113787752, LOC101496078
Mixed, incl. DDE transposase sub-family, and Gag-polyprotein putative aspartyl protease: LOC101494329, LOC101514227, LOC101503093, LOC101507465, LOC101494249, LOC101501567, LOC101491008, LOC101490038, LOC101514781, LOC105851255, LOC105851139, LOC105851071, LOC105852819, LOC105852976, LOC113785810, LOC113784096, LOC101512041, LOC113787752
Mixed, incl. Transposase-associated domain, and Gag-polyprotein putative aspartyl protease: LOC101494329, LOC101514227, LOC101503093, LOC101507465, LOC101494249, LOC101501567, LOC105851139, LOC105851071, LOC105852976, LOC113785810, LOC101512041, LOC113787752
Mixed, incl. Gag-polypeptide of LTR copia-type, and Transposase-associated domain: LOC101494329, LOC101514227, LOC101507465, LOC101494249, LOC105851139, LOC105852976, LOC113787752
Mixed, incl. Strigolactone metabolic process, and Response to karrikin: LOC101500933, LOC101489176, LOC101508350, LOC101513167, LOC101497957, LOC101511890, LOC101508786, LOC101508071, LOC101513972, LOC101502616, LOC101493391, LOC101502823
Gag-polyprotein putative aspartyl protease, and Domain of unknown function (DUF4216): LOC101503093, LOC101501567, LOC105851071, LOC113785810, LOC101512041
Strigolactone metabolic process, and Negative regulation of seed germination: LOC101500933, LOC101489176, LOC101513167, LOC101497957, LOC101508786, LOC101493391
GAG-pre-integrase domain, and DDE transposase sub-family: LOC101491008, LOC101490038, LOC101514781, LOC105851255, LOC105852819
Gag-polypeptide of LTR copia-type, and Transposase-associated domain: LOC101503451, LOC101492396, LOC113784605, LOC101493685, LOC113787151
Transposase-associated domain, and histidyl-tRNA aminoacylation: LOC101493049, LOC101488385, LOC101503286, LOC101502246, LOC101503627, LOC113787753
Gag-polyprotein putative aspartyl protease, and Domain of unknown function DUF4218: LOC101494272, LOC101494067, LOC101496630, LOC105851738, LOC113784049
Domain of unknown function (DUF4216), and Gag-polypeptide of LTR copia-type: LOC101504491, LOC101493202, LOC105851482, LOC105851656, LOC113786683
Mixed, incl. DDE transposase sub-family, and Domain of unknown function DUF4219: LOC101511382, LOC101509305, LOC101490064, LOC101509742, LOC101494926, LOC101511179, LOC101509462, LOC101489810, LOC101508317, LOC101515751, LOC101496635, LOC101515333, LOC101500949, LOC101491563, LOC105851749, LOC105852929, LOC113784221, LOC113785443, LOC113785455, LOC101511827, LOC113787663, LOC113787662, LOC105851824
Mixed, incl. DDE transposase sub-family, and Domain of unknown function DUF4219: LOC101511382, LOC101509305, LOC101509742, LOC101494926, LOC101511179, LOC101509462, LOC101489810, LOC101508317, LOC101515751, LOC101515333, LOC101491563, LOC105851749, LOC105852929, LOC113785443, LOC113785455, LOC113787663, LOC113787662, LOC105851824
U2-type post-mRNA release spliceosomal complex, and DDE transposase sub-family: LOC101509742, LOC101494926, LOC101489810, LOC113785455, LOC113787662
DDE transposase sub-family, and DDE transposase retroviral integrase sub-family: LOC101509305, LOC101509462, LOC101515751, LOC105851749, LOC105852929, LOC105851824
At1g76070-like, and Transposase-associated domain: LOC101492240, LOC101507544, LOC101489897, LOC101514668, LOC101505019
Mixed, incl. Vps71/ZNHIT1, and RNA-directed DNA polymerase activity: LOC101505173, LOC101513954, LOC101514894, LOC101493421, LOC101511946
Domain of unknown function DUF4218, and LDOC1-related: LOC101505488, LOC101501429, LOC101493360, LOC101498999, LOC101505936, LOC101504571, LOC101504131, LOC101496411, LOC101492979, LOC101507602, LOC101506966, LOC101507116, LOC101506151, LOC101505308, LOC101512055, LOC101506825, LOC101489594, LOC101507682, LOC101490258, LOC101503926, LOC101510134, LOC101494987, LOC101495319, LOC101490911, LOC101499986, LOC101511230, LOC101505771, LOC101506577, LOC101495360, LOC105852892, LOC101503250, LOC101504463, LOC113784242, LOC113784407, LOC105851300, LOC113784804, LOC101491436, LOC113784782, LOC101496407, LOC113786559, LOC113784620, LOC105852415, LOC113786968, LOC105852844, LOC101490031, LOC105851268, LOC113786234, LOC101514653, LOC113784098, LOC113784166, LOC113784425, LOC113786662, LOC113784490, LOC101513910, LOC113784917, LOC113784921, LOC113785044, LOC101488417, LOC113786548, LOC101504995
Domain of unknown function DUF4218, and LDOC1-related: LOC101505488, LOC101501429, LOC101493360, LOC101498999, LOC101505936, LOC101504571, LOC101504131, LOC101496411, LOC101492979, LOC101507116, LOC101506151, LOC101512055, LOC101506825, LOC101489594, LOC101507682, LOC101490258, LOC101503926, LOC101510134, LOC101494987, LOC101495319, LOC101490911, LOC101499986, LOC101511230, LOC101505771, LOC101506577, LOC105852892, LOC101504463, LOC113784242, LOC113784407, LOC105851300, LOC101491436, LOC113784782, LOC101496407, LOC113786559, LOC113784620, LOC105852415, LOC113786968, LOC105852844, LOC101490031, LOC105851268, LOC113786234, LOC113784166, LOC113784425, LOC113786662, LOC113784490, LOC101513910, LOC113784917, LOC113785044, LOC101488417, LOC113786548, LOC101504995
Domain of unknown function DUF4218, and LDOC1-related: LOC101505488, LOC101501429, LOC101493360, LOC101498999, LOC101505936, LOC101504571, LOC101504131, LOC101492979, LOC101506151, LOC101512055, LOC101490258, LOC101503926, LOC101510134, LOC101494987, LOC101495319, LOC101490911, LOC101505771, LOC101506577, LOC101504463, LOC113784242, LOC113784407, LOC105851300, LOC101491436, LOC113784782, LOC101496407, LOC113786559, LOC105852415, LOC105852844, LOC101490031, LOC105851268, LOC113786234, LOC113784166, LOC113784425, LOC113784490, LOC101513910, LOC113784917, LOC113785044, LOC101488417, LOC113786548, LOC101504995
Domain of unknown function DUF4218, and LDOC1-related: LOC101505488, LOC101501429, LOC101493360, LOC101498999, LOC101505936, LOC101504571, LOC101504131, LOC101506151, LOC101512055, LOC101490258, LOC101510134, LOC101494987, LOC101490911, LOC101505771, LOC101506577, LOC101504463, LOC113784242, LOC113784407, LOC105851300, LOC101491436, LOC113784782, LOC101496407, LOC113786559, LOC105852415, LOC101490031, LOC105851268, LOC113786234, LOC113784166, LOC113784425, LOC113784490, LOC101513910, LOC113784917, LOC101488417, LOC113786548, LOC101504995
Domain of unknown function DUF4218, and LDOC1-related: LOC101505488, LOC101501429, LOC101493360, LOC101505936, LOC101504571, LOC101504131, LOC101506151, LOC101490258, LOC101510134, LOC101494987, LOC101490911, LOC101505771, LOC101504463, LOC113784242, LOC113784407, LOC105851300, LOC113784782, LOC101496407, LOC113786559, LOC105852415, LOC101490031, LOC105851268, LOC113784166, LOC113784425, LOC113784490, LOC101513910, LOC113784917, LOC101488417, LOC101504995
